A KEGG organism pathway
Organism: Thiorhodovibrio frisius (Prokaryotes > Bacteria > other Gammaproteobacteria > Thiorhodovibrio)
Derived from the reference map by orthology, which does not show that the pathway is active here.
Only part of this genome's gene assignments is listed here.

Reactions:
Palmitoyl-CoA => Hexadecanoic acid. Palmitoyl-CoA + H2O <=> CoA + Hexadecanoic acid (R01274, EC 3.1.2.2, 3.1.2.-). Catalysed by acyl-CoA thioesterase I: tesA_1 (Thiofri_01122).

This pathway is Biosynthesis of unsaturated fatty acids - Thiorhodovibrio frisius.
KEGG pathway tfri01040
Class: Metabolism > Lipid metabolism
